Selenocysteinyl-tRNA(Sec) biosynthesis in Cellulosimicrobium protaetiae

Class: Aminoacyl-tRNA biosynthesis. Proteins placed by automatic annotation (unreviewed entries).

Sub-pathway: L-seryl-tRNA(Sec) from L-serine and tRNA(Sec)
Step 1 of 1: serine--tRNA ligase (EC 6.1.1.11). Genes: serS (FIC82_019495, A0A6M5UL13)
  tRNA(Ser) + L-serine + ATP = L-seryl-tRNA(Ser) + AMP + diphosphate + H(+) [RHEA:12292]
  tRNA(Sec) + L-serine + ATP = L-seryl-tRNA(Sec) + AMP + diphosphate + H(+) [RHEA:42580]
